A pathway in Canis familiaris.

How the pathway is wired:
- [Fatty acid beta-oxidation] -> Acetyl-CoA
- Acetyl-CoA => HMG-CoA (catalysed by HMGCS1)
- HMG-CoA => Mevalonic acid (catalysed by HMGCR)
- Mevalonic acid => Mevalonic acid-5P (catalysed by MVK)
- Mevalonic acid-5P => Mevalonic acid 5-pyrophosphate (catalysed by PMVK)
- Mevalonic acid 5-pyrophosphate => isopentenyl pyrophosphate (catalysed by MVD)
- Dimethylallyl pyrophosphate <=> isopentenyl pyrophosphate (catalysed by IDI1)
- Dimethylallyl pyrophosphate + isopentenyl pyrophosphate => Geranyl-PP (catalysed by FDPS)
- Geranyl-PP + isopentenyl pyrophosphate => Farnesyl pyrophosphate (catalysed by FDPS)
- Farnesyl pyrophosphate => Squalene (catalysed by FDFT1)
- Squalene => (S)-2,3-Epoxysqualene (catalysed by SQLE)
- (S)-2,3-Epoxysqualene => Lanosterin (catalysed by LSS)
- Lanosterin => Lathosterol (catalysed by (NSDHL, SC4MOL (MSMO1), CYP51A1); dashed line)
- Lathosterol => 7-Dehydrocholesterol (catalysed by SC5D)
- 7-Dehydrocholesterol => Cholesterol (catalysed by DHCR7)

Members (15): NSDHL, FDPS, HMGCS1, MSMO1, SQLE, IDI1, MVD, CYP51A1, HMGCR, DHCR7, PMVK, SC5D, FDFT1, LSS, MVK

Compounds: (S)-2,3-Epoxysqualene, Mevalonic acid, Farnesyl pyrophosphate, Lathosterol, Lanosterin, Mevalonic acid 5-pyrophosphate, 7-Dehydrocholesterol, isopentenyl pyrophosphate, HMG-CoA, Geranyl-PP, Cholesterol, Mevalonic acid-5P, Squalene, Acetyl-CoA, Dimethylallyl pyrophosphate

Pathway name: Cholesterol biosynthesis pathway
Canis familiaris pathway, WikiPathways WP197
This pathway was inferred from Homo sapiens pathway WP197.gpml (WP197_r141096) with a 100.0% conversion rate.
Classified as: cholesterol biosynthetic pathway

Cholesterol is a waxy steroid metabolite found in the cell membranes and transported in the blood plasma of all animals. It is an essential structural component of mammalian cell membranes, where it is required to establish proper membrane permeability and fluidity. In addition, cholesterol is an important component for the manufacture of bile acids, steroid hormones, and several fat-soluble vitamins. Cholesterol is the principal sterol synthesized by animals, but small quantities are synthesized in other eukaryotes, such as plants and fungi. It is almost completely absent among prokaryotes, which include bacteria.

Source: Wikipedia

Proteins on this pathway have targeted assays available via the CPTAC Assay Portal

Linked pathways: Fatty acid beta-oxidation
Notes on components:
- NSDHL: NAD(P) dependent steroid dehydrogenase-like
References:
- Porter FD (2002) Malformation syndromes due to inborn errors of cholesterol synthesis. J Clin Invest. PMID 12235098